Organism: Nelumbo nucifera
Source: SacredlotusCyc enzyme list, placed on PMN pathways by enzyme name (computationally predicted pathway/genome database)

Reaction steps:
1. thiamine + ATP => H+ + thiamine diphosphate + AMP (EC 2.7.6.2)
   enzyme: thiamine pyrophosphokinase, encoded by LOC104592275, LOC104606153

Genes (2): LOC104592275, LOC104606153

The pathway described above is: thiamine salvage III

Identifier: PWY-6898
Synonyms: thiamin salvage III
Pathway class: Thiamine Diphosphate Salvage
Evidence in the reference record: computational
